# Glycerolipid metabolism - Neomicrococcus aestuarii
KEGG pathway nae00561
Organism: Neomicrococcus aestuarii (Prokaryotes > Bacteria > Actinomycetota > Neomicrococcus)
Projected from a reference pathway through KEGG orthologs, so not all of it need apply to this organism.
Class: Metabolism > Lipid metabolism

[Reactions]
- 1-Acyl-sn-glycerol 3-phosphate => Phosphatidate. Phosphatidate + CoA <=> 1-Acyl-sn-glycerol 3-phosphate + Acyl-CoA (R02241, EC 2.3.1.51). Catalysed by 1-acyl-sn-glycerol-3-phosphate acyltransferase: BHE16_03190, BHE16_03370.
- sn-Glycerol 3-phosphate => Glycerol. sn-Glycerol 3-phosphate + H2O <=> Glycerol + Orthophosphate (R00841, EC 3.1.3.21). Catalysed by glycerol-1-phosphatase: BHE16_03695.
- Glycerol => sn-Glycerol 3-phosphate. ATP + Glycerol <=> ADP + sn-Glycerol 3-phosphate (R00847, EC 2.7.1.30). Catalysed by glycerol kinase: BHE16_02465.
- 1,2-Diacyl-sn-glycerol => Phosphatidate. ATP + 1,2-Diacyl-sn-glycerol <=> ADP + Phosphatidate (R02240, EC 2.7.1.107). Catalysed by diacylglycerol kinase (ATP): BHE16_00215.
- 1,2-Diacyl-sn-glycerol => 1,2-Diacyl-3-alpha-D-glucosyl-sn-glycerol. UDP-glucose + 1,2-Diacyl-sn-glycerol <=> UDP + 1,2-Diacyl-3-alpha-D-glucosyl-sn-glycerol (R10850, EC 2.4.1.337). Catalysed by 1,2-diacylglycerol 3-alpha-glucosyltransferase: BHE16_04380.
- D-Glyceraldehyde <=> D-Glycerate. D-Glyceraldehyde + NAD+ + H2O <=> D-Glycerate + NADH + H+ (R01752, EC 1.2.1.3). Catalysed by aldehyde dehydrogenase (NAD+): BHE16_07920.
- Glycerol <=> D-Glyceraldehyde. Glycerol + NADP+ <=> D-Glyceraldehyde + NADPH + H+ (R01041, EC 1.1.1.2). Catalysed by alcohol dehydrogenase (NADP+): BHE16_01110.
